Glutathione metabolism - Mycobacteroides chelonae
KEGG pathway mche00480
Organism: Mycobacteroides chelonae (Prokaryotes > Bacteria > Actinomycetota > Mycobacteroides)
Derived from the reference map by orthology, which does not show that the pathway is active here.
Only part of this genome's gene assignments is listed here.
Class: Metabolism > Metabolism of other amino acids

[Reactions]
  L-Glutamate => gamma-L-Glutamyl-L-cysteine. ATP + L-Glutamate + L-Cysteine <=> ADP + Orthophosphate + gamma-L-Glutamyl-L-cysteine (R00894, EC 6.3.2.2). Catalysed by glutamate---cysteine ligase: BB28_01800; glutamate---cysteine ligase / carboxylate-amine ligase: BB28_21535.
  5-Oxoproline => L-Glutamate. ATP + 5-Oxoproline + 2 H2O <=> ADP + Orthophosphate + L-Glutamate (R00251, EC 3.5.2.9). Catalysed by 5-oxoprolinase (ATP-hydrolysing) subunit A: BB28_02720.
  Glutathione => Glutathione disulfide. Hydrogen peroxide + 2 Glutathione <=> Glutathione disulfide + 2 H2O (R00274, EC 1.11.1.9). Catalysed by glutathione peroxidase: BB28_03340.
  Glutathione => Cys-Gly + L-Glutamate. Glutathione + H2O <=> Cys-Gly + L-Glutamate (R00494, EC 3.4.19.13). Catalysed by gamma-glutamyltranspeptidase / glutathione hydrolase: BB28_13905.
  Cys-Gly => Glycine + L-Cysteine. Cys-Gly + H2O <=> L-Cysteine + Glycine (R00899, EC 3.4.11.1, 3.4.11.2). Catalysed by leucyl aminopeptidase: BB28_10130; aminopeptidase N: BB28_08575.
  Glutathione + L-Amino acid => (5-L-Glutamyl)-L-amino acid + Cys-Gly. Glutathione + L-Amino acid <=> Cys-Gly + (5-L-Glutamyl)-L-amino acid (R01262, EC 2.3.2.2). Catalysed by gamma-glutamyltranspeptidase / glutathione hydrolase: BB28_13905.
  R-S-Glutathione => R-S-Cysteinylglycine + L-Glutamate. R-S-Glutathione + H2O <=> R-S-Cysteinylglycine + L-Glutamate (R03916, EC 2.3.2.2). Catalysed by gamma-glutamyltranspeptidase / glutathione hydrolase: BB28_13905.
  R-S-Cysteinylglycine => S-Substituted L-cysteine + Glycine. R-S-Cysteinylglycine + H2O <=> S-Substituted L-cysteine + Glycine (R04951, EC 3.4.11.1, 3.4.11.2). Catalysed by leucyl aminopeptidase: BB28_10130; aminopeptidase N: BB28_08575.
  NADP+ => NADPH. Isocitrate + NADP+ <=> 2-Oxoglutarate + CO2 + NADPH + H+ (R00267, EC 1.1.1.42). Catalysed by isocitrate dehydrogenase: BB28_18845.
  NADP+ => NADPH. 6-Phospho-D-gluconate + NADP+ <=> D-Ribulose 5-phosphate + CO2 + NADPH + H+ (R01528, EC 1.1.1.44). Catalysed by 6-phosphogluconate dehydrogenase: BB28_00015.
  NADP+ => NADPH. beta-D-Glucose 6-phosphate + NADP+ <=> D-Glucono-1,5-lactone 6-phosphate + NADPH + H+ (R02736, EC 1.1.1.363, 1.1.1.49). Catalysed by glucose-6-phosphate 1-dehydrogenase: BB28_13785.
